Pyridoxal phosphate biosynthesis in Fusobacterium nucleatum sub nucleatum ATCC 25586

Genome GCF_003019295.1 (Fusobacteriota); 4 of 8 orthologous groups present.

- PdxB, 4-phosphoerythronate dehydrogenase (COG1052; EC 1.1.1.290): C7Y58_RS05510 (WP_011016424.1, 338 aa), C7Y58_RS05625 (WP_011016441.1, 335 aa), C7Y58_RS07855 (WP_005901670.1, 321 aa)
  4-phospho-D-erythronate + NAD(+) = (R)-3-hydroxy-2-oxo-4-phosphooxybutanoate + NADH + H(+)
- dxs, Deoxyxylulose-5-phosphate synthase (COG1154; EC 2.2.1.7): C7Y58_RS09060 (WP_005903179.1, 600 aa), C7Y58_RS10310 (WP_011017171.1, 583 aa)
  D-glyceraldehyde 3-phosphate + pyruvate + H(+) = 1-deoxy-D-xylulose 5-phosphate + CO2
- pdxA, 4-hydroxy-L-threonine phosphate dehydrogenase PdxA (COG1995; EC 1.1.1.262): C7Y58_RS04210 (WP_011016238.1, 332 aa)
  4-(phosphooxy)-L-threonine + NAD(+) = 3-amino-2-oxopropyl phosphate + CO2 + NADH
- SNZ1, Pyridoxal 5'-phosphate synthase subunit PdxS (COG0214; EC 4.3.3.6): C7Y58_RS10305 (WP_005902306.1, 280 aa)
  aldehydo-D-ribose 5-phosphate + D-glyceraldehyde 3-phosphate + L-glutamine = pyridoxal 5'-phosphate + L-glutamate + phosphate + 3 H2O + H(+)
Not found in this genome: pdxJ (COG0854), pdxK (COG2240), pdxH (COG0259), SNZ2 (COG0311)
